Organism: Cellulomonas rhizosphaerae. Proteins placed by automatic annotation (unreviewed entries).

Sub-pathway: (S)-dihydroorotate from bicarbonate
Step 1 of 3: carbamoyl-phosphate synthase (glutamine-hydrolyzing) (EC 6.3.5.5); glutaminase (EC 3.5.1.2). Genes: carA (D1825_12130, A0A413RK23)
  hydrogencarbonate + L-glutamine + 2 ATP + H2O = carbamoyl phosphate + L-glutamate + 2 ADP + phosphate + 2 H(+) [RHEA:18633]
  L-glutamine + H2O = L-glutamate + NH4(+) [RHEA:15889]
Step 1 of 3: carbamoyl-phosphate synthase (glutamine-hydrolyzing) (EC 6.3.5.5); carbamoyl-phosphate synthase (ammonia) (EC 6.3.4.16). Genes: carB (D1825_12135, A0A413RK24)
  hydrogencarbonate + L-glutamine + 2 ATP + H2O = carbamoyl phosphate + L-glutamate + 2 ADP + phosphate + 2 H(+) [RHEA:18633]
  hydrogencarbonate + NH4(+) + 2 ATP = carbamoyl phosphate + 2 ADP + phosphate + 2 H(+) [RHEA:18029]
Step 2 of 3: aspartate carbamoyltransferase (EC 2.1.3.2). Genes: pyrB (D1825_12115, A0A413RK28)
  carbamoyl phosphate + L-aspartate = N-carbamoyl-L-aspartate + phosphate + H(+) [RHEA:20013]
Step 3 of 3: dihydroorotase (EC 3.5.2.3). Genes: pyrC (D1825_12120, A0A413RK52)
  (S)-dihydroorotate + H2O = N-carbamoyl-L-aspartate + H(+) [RHEA:24296]

Sub-pathway: orotate from (S)-dihydroorotate (quinone route)
Step 1 of 1: dihydroorotate dehydrogenase (quinone) (EC 1.3.5.2). Genes: pyrD (D1825_07660, A0A413RML6)
  (S)-dihydroorotate + a quinone = orotate + a quinol [RHEA:30187]

Sub-pathway: UMP from orotate
Step 1 of 2: orotate phosphoribosyltransferase (EC 2.4.2.10). Genes: pyrE (D1825_04215, A0A413RPM9)
  orotidine 5'-phosphate + diphosphate = orotate + 5-phospho-alpha-D-ribose 1-diphosphate [RHEA:10380]
Step 2 of 2: orotidine-5'-phosphate decarboxylase (EC 4.1.1.23). Genes: pyrF (D1825_12140, A0A413RK49)
  orotidine 5'-phosphate + H(+) = UMP + CO2 [RHEA:11596]

Not placed at a step:
Other members. Genes: D1825_00865 (A0A413RRD7)

Pathway: UMP biosynthesis via de novo pathway (pyrimidine metabolism) in Cellulomonas rhizosphaerae.
